MapMan bin: Secondary metabolism > terpenoids > carotenoid biosynthesis > carotenes > phytoene desaturase (PDS)
Species: Oryza sativa ssp. indica
Database: MapMan bin assignment (PLAZA 5.0)
Identifier: 9.1.6.1.2
Parent bin: Secondary metabolism > terpenoids > carotenoid biosynthesis > carotenes

Genes assigned to this bin (1):
- OsR498G0305342900.01
